Glycolysis / Gluconeogenesis in Cytophaga hutchinsonii ATCC 33406
Subsystem of EMBL GEMs Cytophaga hutchinsonii ATCC 33406, a genome-scale metabolic model of Cytophaga hutchinsonii ATCC 33406. It holds 16 reactions and 25 genes.
The model file names no subsystems; reactions are grouped by the subsystem or pathway that their identifiers have in BiGG, VMH, KEGG or MetaCyc, so a group may be only a fragment of its pathway.

reaction | equation | compartment | EC | gene rule | PMID
Alcohol dehydrogenase (ethanol, NADP) | Ethanol + Nicotinamide adenine dinucleotide phosphate ⇌ Acetaldehyde + H+ + Nicotinamide adenine dinucleotide phosphate - reduced | cytosol | 1.1.1.1, 1.1.1.184, 1.1.1.2 | WP_011584633.1 or WP_041932703.1 | -
Enolase | D-Glycerate 2-phosphate ⇌ H2O + Phosphoenolpyruvate | cytosol | 4.2.1.11 | WP_011586482.1 | -
Pyruvate kinase | ADP + H+ + Phosphoenolpyruvate → ATP + Pyruvate | cytosol | 2.7.1.40 | WP_011584783.1 or WP_011584786.1 | -
Glycine-cleavage complex | Nicotinamide adenine dinucleotide + Dihydrolipolprotein → H+ + Nicotinamide adenine dinucleotide - reduced + Lipoylprotein | cytosol | 1.8.1.4 | WP_011586704.1 or WP_011586804.1 | -
Hexokinase (D-glucose:ATP) | ATP + D-Glucose → ADP + D-Glucose 6-phosphate + H+ | cytosol | 2.7.1.2 | WP_011585258.1 | -
Glucose-6-phosphate isomerase | D-Glucose 6-phosphate ⇌ D-Fructose 6-phosphate | cytosol | 5.3.1.9 | WP_041932540.1 | -
Phosphofructokinase | ATP + D-Fructose 6-phosphate → ADP + D-Fructose 1,6-bisphosphate + H+ | cytosol | 2.7.1.11 | WP_011584985.1 or WP_011586132.1 | -
Fructose-bisphosphate aldolase | D-Fructose 1,6-bisphosphate ⇌ Dihydroxyacetone phosphate + Glyceraldehyde 3-phosphate | cytosol | 4.1.2.13 | WP_011584728.1 or WP_011586409.1 | -
Triose-phosphate isomerase | Dihydroxyacetone phosphate ⇌ Glyceraldehyde 3-phosphate | cytosol | 5.3.1.1 | WP_011585609.1 or WP_011586626.1 | -
Glyceraldehyde-3-phosphate dehydrogenase | Glyceraldehyde 3-phosphate + Nicotinamide adenine dinucleotide + Phosphate ⇌ 3-Phospho-D-glyceroyl phosphate + H+ + Nicotinamide adenine dinucleotide - reduced | cytosol | 1.2.1.59 | WP_011583659.1 or WP_011586338.1 | -
Phosphoglycerate kinase | 3-Phospho-D-glycerate + ATP ⇌ 3-Phospho-D-glyceroyl phosphate + ADP | cytosol | 2.7.2.3 | WP_011585609.1 | -
Fructose-bisphosphatase | D-Fructose 1,6-bisphosphate + H2O → D-Fructose 6-phosphate + Phosphate | cytosol | 3.1.3.11 | WP_011586252.1 | -
Phosphoglycerate mutase | D-Glycerate 2-phosphate ⇌ 3-Phospho-D-glycerate | cytosol | 5.4.2.12 | WP_011585630.1 or WP_011585714.1 or WP_011587069.1 | -
Glycogen phosphorylase | Glycogen + Phosphate → D-Glucose 1-phosphate | cytosol | - | WP_011583715.1 or WP_011587147.1 | -
Glucose-1-phosphate adenylyltransferase | ATP + D-Glucose 1-phosphate + H+ → ADPglucose + Diphosphate | cytosol | 2.7.7.27 | - | -
Glycogen synthase (ADPGlc) | ADPglucose → ADP + Glycogen + H+ | cytosol | 2.4.1.21 | WP_011583422.1 or WP_011587173.1 | -

Genes: WP_011584633.1, WP_041932703.1, WP_011586482.1, WP_011584728.1, WP_011586409.1, WP_011586252.1, WP_011583659.1, WP_011586338.1, WP_011586704.1, WP_011586804.1, WP_011583715.1, WP_011587147.1, WP_011583422.1, WP_011587173.1, WP_011585258.1, WP_011584985.1, WP_011586132.1, WP_041932540.1, WP_011585609.1, WP_011585630.1, WP_011585714.1, WP_011587069.1, WP_011584783.1, WP_011584786.1, WP_011586626.1